L-tryptophan degradation via pyruvate pathway in Pelistega suis

Class: Amino-acid degradation. Proteins placed by automatic annotation (unreviewed entries).

Sub-pathway: indole and pyruvate from L-tryptophan
Step 1 of 1: tryptophanase (EC 4.1.99.1). Genes: tnaA (HKX39_08860, A0A849P961)
  L-tryptophan + H2O = indole + pyruvate + NH4(+) [RHEA:19553]
